L-homocysteine biosynthesis in Segnochrobactrum spirostomi

Class: Amino-acid biosynthesis. Proteins placed by automatic annotation (unreviewed entries).

Sub-pathway: L-homocysteine from S-adenosyl-L-homocysteine
Step 1 of 1: adenosylhomocysteinase (EC 3.13.2.1). Genes: ahcY (F0357_08365, A0A6A7Y1T8)
  S-adenosyl-L-homocysteine + H2O = L-homocysteine + adenosine [RHEA:21708]
